MAPK signaling pathway - fly - Aedes aegypti (yellow fever mosquito)
KEGG pathway aag04013
Organism: Aedes aegypti (yellow fever mosquito) (Eukaryotes > Animals > Insects > Diptera)
Projected from a reference pathway through KEGG orthologs, so not all of it need apply to this organism.
Class: Environmental Information Processing > Signal transduction

The mitogen-activated protein kinase (MAPK) signaling cascades that are highly conserved from yeast to mammals use protein phosphorylation to convey signals intracellularly, and play a crucial role in mitosis, apoptosis, motility and metabolism. In fruit fly, three major classes of MAPK pathways have been distinguished with little or no redundancy, including extracellular signal-regulated kinase (ERK) / Rolled, c-Jun N-terminal kinase (JNK) / Bsk, and p38 kinase. Signals from growth factors or mitogens are dominantly transduced by the ERK pathway, whereas the JNK and p38 pathways are activated mostly by environmental stresses. The MAPK signaling cascades are typically linked to regulation of gene expression, because transcription factors are often the targets of regulatory phosphorylation events.

Interactions and regulation (reference wiring, genes placed by orthology):
- 110678777 [FS1M3]/110681172 [FS1M3] activates 5579958 [TRK].
- 5579958 [TRK] activates 5574123 [TOR]/5574477 [TOR].
- 5574123 [TOR]/5574477 [TOR] activates Shc, dos and csw.
- Shc activates Sos.
- Sos activates Ras85D.
- Ras85D activates 5579530 [BRAF].
- 5579530 [BRAF] binds 14-3-3zeta.
- 5579530 [BRAF] phosphorylates Dsor1.
- Dsor1 phosphorylates rl.
- rl inhibits cic, gro/5565805 [GRO] and aop by phosphorylation.
- rl phosphorylates pnt.
- pnt induces expression of pros.
- gro/5565805 [GRO] represses expression of tll and hkb.
- cic represses expression of tll and hkb.
- aop represses expression of pros and 110681435 [LZ]/5568687 [LZ].
- 110681435 [LZ]/5568687 [LZ] induces expression of pros.
- csw activates drk and dos.
- drk activates dos and Sos.
- fs(1)N activates 5579958 [TRK].
- tsl activates 5579958 [TRK].
- vn activates Egfr.
- Egfr activates Shc and dos.
- 5574532 [SPI] activates Egfr.
- 5570355 [KEK1] inhibits Egfr.
- vap inhibits Ras85D.
- 5572858 [KRN] activates Egfr.
- 5568657 [BOSS] inhibits sev.
- sev activates drk, dos and csw.
- sty inhibits drk.
- sty activates RasGAP1.
- RasGAP1 inhibits Ras85D.
- mts dephosphorylates ksr and 5579530 [BRAF].
- ksr binds 14-3-3zeta.
- cnk activates 5579530 [BRAF].
- cnk binds ave.
- PTP-ER inhibits rl by dephosphorylation.
- msk activates rl.
- edl inhibits pnt and aop.
- emb inhibits aop.
- 5572199 [SIAH1] binds ebi.
- 5572199 [SIAH1] activates eff.
- eff inhibits ttk by ubiquitination.
- ttk represses expression of 110681435 [LZ]/5568687 [LZ].
- Src64B phosphorylates Dok.
- Dok activates Shark.
- Shark acts indirectly on msn.
- msn phosphorylates slpr and 5568685 [MAP3K7].
- 5568685 [MAP3K7] phosphorylates 5578019 [MAP2K7] and 5580276 [MAP2K4].
- 5580276 [MAP2K4] phosphorylates bsk/5570856 [JNK].
- bsk/5570856 [JNK] phosphorylates Jra.
- bsk/5570856 [JNK] inhibits aop by phosphorylation.
- aop represses expression of chic, 5573328 [DUSP10] and hid.
- 5573328 [DUSP10] inhibits bsk/5570856 [JNK] by dephosphorylation.
- Jra binds kay.
- 5578019 [MAP2K7] phosphorylates bsk/5570856 [JNK].
- slpr phosphorylates 5578019 [MAP2K7].
- Btk29A phosphorylates Dok.
- peb inhibits the complex of Jra + kay.
- The complex of Jra + kay induces expression of chic, 5573328 [DUSP10] and hid.
- raw inhibits the complex of Jra + kay.
- egr activates wgn.
- Mtl group (Mtl, RhoL, 5572347 [RAC1], 5574902 [RAC1]) activates msn and slpr.
- alph inhibits slpr and 5568685 [MAP3K7] by dephosphorylation.
- Cka binds bsk/5570856 [JNK], 5578019 [MAP2K7], Jra and kay.
- Tab2 binds 5568685 [MAP3K7].
- Mekk1 phosphorylates lic.
- lic phosphorylates 5570571 [P38].
- 5570571 [P38] phosphorylates Atf-2 and Mef2.
- 5570571 [P38] indirectly induces expression of bi.
- Atf-2 induces expression of Duox.
- Mef2 induces expression of Sod2/110681315 [SOD2]/5566003 [SOD2].
- Ask1/5570419 [MAP3K5] phosphorylates lic.
- 5568685 [MAP3K7] phosphorylates lic.
- slpr phosphorylates lic.
- tkv/5571852 [BMPR1B] acts indirectly on 5570571 [P38].

Genes:
- tsl (5573380): torso-like protein [K12377]
- 5579958: protein trunk [K20226]
- 110678777: uncharacterized protein LOC110678777 [K20227]
- 110681172: uncharacterized protein LOC110681172 [K20227]
- fs(1)N (5571135): uncharacterized protein LOC5571135 [K20228]
- 5574123: tyrosine-protein kinase receptor torso [K12378; EC 2.7.10.1]
- 5574477: tyrosine-protein kinase receptor torso isoform X1 [K12378; EC 2.7.10.1]
- vn (5577077): protein vein [K16690]
- 5574532: protein spitz [K20229]
- 5572858: protransforming growth factor alpha [K16691]
- Egfr (5564544): epidermal growth factor receptor isoform X1 [K04361; EC 2.7.10.1]
- 5570355: amphoterin-induced protein 2 [K20230]
- 5568657: protein bride of sevenless [K04623]
- sev (5569551): proto-oncogene tyrosine-protein kinase ROS isoform X1 [K05088; EC 2.7.10.1]
- Shc (5571016): SHC-transforming protein 4 [K06279]
- drk (5564363): protein enhancer of sevenless 2B isoform X1 [K04364]
- dos (5570945): protein daughter of sevenless [K20231]
- csw (5570773): tyrosine-protein phosphatase corkscrew isoform X1 [K07293; EC 3.1.3.48]
- Sos (5568816): protein son of sevenless isoform X1 [K03099]
- sty (5564563): protein sprouty [K17383]
- Ras85D (5575808): GTPase HRas [K07827]
- vap (5577365): ras GTPase-activating protein 1 [K04352]
- RasGAP1 (5563620): GTPase-activating protein isoform X1 [K12380]
- 5579530: raf homolog serine/threonine-protein kinase phl [K04365; EC 2.7.11.1]
- 14-3-3zeta (5568471): 14-3-3 protein zeta isoform X1 [K16197]
- mts (5580325): serine/threonine-protein phosphatase PP2A [K04382; EC 3.1.3.16]
- cnk (5579501): uncharacterized protein LOC5579501 [K17536]
- ave (5578525): protein aveugle [K28209]
- ksr (5570800): kinase suppressor of Ras 2 [K18529; EC 2.7.11.1]
- Dsor1 (5576696): dual specificity mitogen-activated protein kinase kinase dSOR1 [K04368; EC 2.7.12.2]
- rl (5578960): mitogen-activated protein kinase 1 isoform X1 [K04371; EC 2.7.11.24]
- PTP-ER (5574833): uncharacterized protein LOC5574833 [K20220; EC 3.1.3.48]
- msk (5571444): importin-7 [K20223]
- cic (5579293): uncharacterized protein LOC5579293 isoform X1 [K20225]
- tll (5576875): protein tailless [K08545]
- 5565805: protein groucho isoform X1 [K04497]
- gro (5573338): protein groucho isoform X1 [K04497]
- hkb (5579129): zinc finger protein 623 [K12379]
- pnt (5579075): ETS-like protein pointed isoform X1 [K02678]
- aop (5573444): ets DNA-binding protein pokkuri [K03211]
- edl (5576990): ETS homologous factor [K20232]
- emb (5570913): exportin-1 [K14290]
- ttk (5563780): protein tramtrack, beta isoform isoform X1 [K09237]
- 5572199: LOW QUALITY PROTEIN: E3 ubiquitin-protein ligase sina [K04506; EC 2.3.2.27]
- ebi (5578369): F-box-like/WD repeat-containing protein TBL1XR1 [K04508]
- eff (5577061): ubiquitin-conjugating enzyme E2-17 kDa [K06689; EC 2.3.2.23]
- 110681435: protein lozenge-like [K20214]
- 5568687: protein lozenge isoform X1 [K20214]
- pros (5575988): homeobox protein prospero isoform X1 [K20211]
- egr (5573480): protein eiger [K16678]
- wgn (110681501): tumor necrosis factor receptor superfamily member wengen [K16679]
- Dok (110678495): docking protein 2 [K20234]
- Src64B (5565105): tyrosine-protein kinase Src64B [K05704; EC 2.7.10.2]
- Btk29A (5563771): tyrosine-protein kinase Btk29A isoform X1 [K07364; EC 2.7.10.2]
- Shark (5571002): tyrosine-protein kinase shark isoform X1 [K17512; EC 2.7.10.2]
- msn (5568326): serine/threonine-protein kinase mig-15 isoform X1 [K08840; EC 2.7.11.1]
- 5572347: ras-related protein Rac1 [K04392]
- 5574902: ras-like GTP-binding protein RhoL isoform X1 [K04392]
- Mtl (5579494): ras-related C3 botulinum toxin substrate 1 isoform X2 [K04392]
- RhoL (5579951): ras-like GTP-binding protein RhoL [K04392]
- CYLD (5577549): ubiquitin carboxyl-terminal hydrolase CYLD [K08601; EC 3.4.19.12]
- Tab2 (110678810): mitogen-activated protein kinase kinase kinase 7-interacting protein 3 homolog isoform X1 [K04404]
- slpr (5577102): mitogen-activated protein kinase kinase kinase 11 isoform X1 [K04417; EC 2.7.11.25]
- 5568685: mitogen-activated protein kinase kinase kinase 7 [K04427; EC 2.7.11.25]
- alph (5577917): protein phosphatase 1B isoform X1 [K04461; EC 3.1.3.16]
- 5578019: dual specificity mitogen-activated protein kinase kinase hemipterous isoform X1 [K04431; EC 2.7.12.2]
- 5580276: dual specificity mitogen-activated protein kinase kinase 4 [K04430; EC 2.7.12.2]
- 5570856: stress-activated protein kinase JNK [K04440; EC 2.7.11.24]
- bsk (5570857): stress-activated protein kinase JNK isoform X1 [K04440; EC 2.7.11.24]
- Cka (5567173): striatin-3 isoform X1 [K17608]
- Jra (5578266): transcription factor AP-1 isoform X2 [K04448]
- kay (5571304): transcription factor kayak isoform X3 [K09031]
- peb (110674836): uncharacterized protein LOC110674836 isoform X1 [K20210]
- raw (5564083): uncharacterized protein LOC5564083 isoform X1 [K20235]
- chic (5577719): profilin [K05759]
- 5573328: dual specificity protein phosphatase 7 isoform X1 [K20216; EC 3.1.3.16, 3.1.3.48]
- hid (110677859): cell death protein hid [K20016]
- 5571852: bone morphogenetic protein receptor type-1B [K13578; EC 2.7.11.30]
- tkv (5575840): bone morphogenetic protein receptor type-1B isoform X1 [K13578; EC 2.7.11.30]
- Mekk1 (5573381): mitogen-activated protein kinase kinase kinase 4 isoform X1 [K04428; EC 2.7.11.25]
- Ask1 (110681039): mitogen-activated protein kinase kinase kinase 15 isoform X1 [K04426; EC 2.7.11.25]
- 5570419: mitogen-activated protein kinase kinase kinase 15 isoform X1 [K04426; EC 2.7.11.25]
- lic (5571505): dual specificity mitogen-activated protein kinase kinase 3 isoform X1 [K04432; EC 2.7.12.2]
- 5570571: mitogen-activated protein kinase 14B isoform X2 [K04441; EC 2.7.11.24]
- Atf-2 (5577542): cyclic AMP-dependent transcription factor ATF-2 [K04450]
- Duox (5569378): dual oxidase isoform X1 [K13411; EC 1.6.3.1, 1.11.1.-]
- bi (5570026): optomotor-blind protein isoform X1 [K10176]
- Mef2 (5571277): myocyte-specific enhancer factor 2 isoform X1 [K09260]
- 110681315: superoxide dismutase [Mn], mitochondrial-like [K04564; EC 1.15.1.1]
- Sod2 (5565487): superoxide dismutase [Mn], mitochondrial [K04564; EC 1.15.1.1]
- 5566003: superoxide dismutase [Mn], mitochondrial [K04564; EC 1.15.1.1]
